Malonyl-CoA biosynthesis in Hydatigera taeniaeformis

Class: Lipid metabolism. Proteins placed by automatic annotation (unreviewed entries).

Sub-pathway: malonyl-CoA from acetyl-CoA
Step 1 of 1: biotin carboxylase (EC 6.3.4.14); acetyl-CoA carboxylase (EC 6.4.1.2). Genes: TTAC_LOCUS6734 (A0A3P7H7N7)
  N(6)-biotinyl-L-lysyl-[protein] + hydrogencarbonate + ATP = N(6)-carboxybiotinyl-L-lysyl-[protein] + ADP + phosphate + H(+) [RHEA:13501]
  hydrogencarbonate + acetyl-CoA + ATP = malonyl-CoA + ADP + phosphate + H(+) [RHEA:11308]
